A KEGG organism pathway
Organism: Streptomyces venezuelae (Prokaryotes > Bacteria > Actinomycetota > Streptomyces)
The steps and any description are KEGG's general ones. This genome's genes are matched to them by orthology.

[Reactions]
  Benzaldehyde => Benzoate. Benzaldehyde + NAD+ + H2O <=> Benzoate + NADH + H+ (R01419, EC 1.2.1.28). Catalysed by benzaldehyde dehydrogenase (NAD): SVEN_0497.
  3-Hydroxybenzaldehyde => 3-Hydroxybenzoate. 3-Hydroxybenzaldehyde + NAD+ + H2O <=> 3-Hydroxybenzoate + NADH + H+ (R07667, EC 1.2.1.28). Catalysed by benzaldehyde dehydrogenase (NAD): SVEN_0497.
  4-Hydroxybenzaldehyde => 4-Hydroxybenzoate. 4-Hydroxybenzaldehyde + NAD+ + H2O <=> 4-Hydroxybenzoate + NADH + H+ (R01293, EC 1.2.1.28). Catalysed by benzaldehyde dehydrogenase (NAD): SVEN_0497.

The pathway described above: Toluene degradation - Streptomyces venezuelae
KEGG pathway sve00623
Class: Metabolism > Xenobiotics biodegradation and metabolism
